GDP-L-fucose biosynthesis via de novo pathway in Apophysomyces ossiformis

Class: Nucleotide-sugar biosynthesis. Proteins placed by automatic annotation (unreviewed entries).

Other members. Genes: TSTA3 (EC973_007532, A0A8H7BUY6)
